MapMan bin: Protein biosynthesis > organelle machinery > plastidial ribosome > plastidial ribosome-associated proteins > ribosome biogenesis GTPase (RgbA)
Species: Carica papaya
Database: MapMan bin assignment (PLAZA 5.0)
Identifier: 17.7.2.3.7
Parent bin: Protein biosynthesis > organelle machinery > plastidial ribosome > plastidial ribosome-associated proteins

Genes assigned to this bin (1):
- Cpa.g.sc370.8
